Arginine and proline metabolism in Lysinibacillus odysseyi 34hs 1 NBRC 100172
Subsystem of EMBL GEMs Lysinibacillus odysseyi 34hs 1 NBRC 100172, a genome-scale metabolic model of Lysinibacillus odysseyi 34hs 1 NBRC 100172. It holds 24 reactions and 28 genes.
The model file names no subsystems; reactions are grouped by the subsystem or pathway that their identifiers have in BiGG, VMH, KEGG or MetaCyc, so a group may be only a fragment of its pathway.

1. Acetylornithine deacetylase (ACODA), EC 3.5.1.16
   N2-Acetyl-L-ornithine + H2O => Acetate + Ornithine  (cytosol)
   Genes: WP_036158165.1

2. Ornithine transaminase (ORNTA), EC 2.6.1.13
   2-Oxoglutarate + Ornithine => L-Glutamate + L-Glutamate 5-semialdehyde  (cytosol)
   Genes: WP_036155565.1

3. L-glutamate 5-semialdehyde dehydratase (spontaneous) (G5SADs)
   L-Glutamate 5-semialdehyde => 1-Pyrroline-5-carboxylate + H+ + H2O  (cytosol)
   Genes: none (spontaneous)

4. 1-pyrroline-5-carboxylate dehydrogenase (P5CD), EC 1.5.1.12
   1-Pyrroline-5-carboxylate + 2 H2O + NAD+ => L-Glutamate + H+ + NADH  (cytosol)
   Genes: WP_036154420.1

5. N-acetylglutamate synthase (ACGS), EC 2.3.1.1
   Acetyl-CoA + L-Glutamate => N-Acetyl-L-glutamate + CoA + H+  (cytosol)
   Genes: WP_036159117.1 or WP_081978010.1

6. Acetylglutamate kinase (ACGK), EC 2.7.2.8
   N-Acetyl-L-glutamate + ATP => N-Acetyl-L-glutamyl 5-phosphate + ADP  (cytosol)
   Genes: WP_036156184.1

7. N-acetyl-g-glutamyl-phosphate reductase (AGPR), EC 1.2.1.38
   N-Acetyl-L-glutamate 5-semialdehyde + NADP+ + Phosphate <=> N-Acetyl-L-glutamyl 5-phosphate + H+ + NADPH  (cytosol)
   Genes: WP_036156182.1

8. Acetylornithine transaminase (ACOTA), EC 2.6.1.11
   N2-Acetyl-L-ornithine + 2-Oxoglutarate <=> N-Acetyl-L-glutamate 5-semialdehyde + L-Glutamate  (cytosol)
   Genes: WP_036156186.1

9. N-acetylornithine deacetylase (NACODA)
   N-Acetyl-L-glutamate 5-semialdehyde + H2O => Acetate + L-Glutamate 5-semialdehyde  (cytosol)
   Genes: WP_036158165.1

10. Glutamate 5-kinase (GLU5K), EC 2.7.2.11
   ATP + L-Glutamate => ADP + L-Glutamate 5-phosphate  (cytosol)
   Genes: WP_036158544.1

11. Glutamate-5-semialdehyde dehydrogenase (G5SD), EC 1.2.1.41
   L-Glutamate 5-phosphate + H+ + NADPH => L-Glutamate 5-semialdehyde + NADP+ + Phosphate  (cytosol)
   Genes: WP_036159631.1

12. Pyrroline-5-carboxylate reductase (P5CR), EC 1.5.1.2
   1-Pyrroline-5-carboxylate + 2 H+ + NADPH => NADP+ + L-Proline  (cytosol)
   Genes: WP_036154625.1 or WP_036156531.1

13. Proline dehydrogenase (PROD2), EC 1.5.99.8
   FAD + L-Proline => 1-Pyrroline-5-carboxylate + FADH2 + H+  (cytosol)
   Genes: WP_036154417.1

14. Pyrroline-5-carboxylate reductase(nadh) (P5CRx), EC 1.5.99.8
   1-Pyrroline-5-carboxylate + 2 H+ + NADH => NAD+ + L-Proline  (cytosol)
   Genes: WP_036156531.1

15. Aminopeptidase (pro-gly) (AMPTASEPG)
   H2O + L-Prolinylglycine => Glycine + L-Proline  (cytosol)
   Genes: WP_036156905.1 or WP_036158265.1

16. Argininosuccinate synthase (ARGSS), EC 6.3.4.5
   L-Aspartate + ATP + L-Citrulline => AMP + N(omega)-(L-Arginino)succinate + H+ + Diphosphate  (cytosol)
   Genes: WP_036154666.1

17. Argininosuccinate lyase (ARGSL), EC 4.3.2.1
   N(omega)-(L-Arginino)succinate <=> L-Arginine + Fumarate  (cytosol)
   Genes: WP_036151491.1 or WP_036154669.1

18. Arginine decarboxylase (ARGDC), EC 4.1.1.19
   L-Arginine + H+ => Agmatine + CO2  (cytosol)
   Genes: WP_036155952.1

19. Agmatinase (AGMT), EC 3.5.3.11
   Agmatine + H2O => Putrescine + Urea  (cytosol)
   Genes: WP_036153121.1

20. Putrescine Transaminase (PTRCTA), EC 2.6.1.82
   2-Oxoglutarate + Putrescine => 4-Aminobutanal + L-Glutamate  (cytosol)

21. Aminobutyraldehyde dehydrogenase (ABUTD), EC 1.2.1.3
   4-Aminobutanal + H2O + NAD+ => 4-Aminobutanoate + 2 H+ + NADH  (cytosol)
   Genes: WP_036151720.1 or WP_036158469.1 or WP_036159527.1

22. Carbamoyl-phosphate synthase (glutamine-hydrolysing) (CBPS), EC 6.3.5.5
   2 ATP + L-Glutamine + H2O + Bicarbonate => 2 ADP + Carbamoyl phosphate + L-Glutamate + 2 H+ + Phosphate  (cytosol)
   Genes: WP_036151220.1 and WP_036151222.1

23. Succinate-semialdehyde dehydrogenase (NAD) (SSALx), EC 1.2.1.24
   H2O + NAD+ + Succinic semialdehyde => 2 H+ + NADH + Succinate  (cytosol)
   Genes: WP_036152033.1

24. Succinate-semialdehyde dehydrogenase (NADP) (SSALy), EC 1.2.1.79
   H2O + NADP+ + Succinic semialdehyde => 2 H+ + NADPH + Succinate  (cytosol)
   Genes: WP_036152033.1 or WP_036157125.1 or WP_081977950.1